Organism: Flavimobilis marinus. Proteins placed by automatic annotation (unreviewed entries).

Sub-pathway: (S)-tetrahydrodipicolinate from L-aspartate
Step 1 of 4: aspartate kinase (EC 2.7.2.4). Genes: SAMN04488035_0162 (A0A1I2CK83)
  L-aspartate + ATP = 4-phospho-L-aspartate + ADP [RHEA:23776]
Step 2 of 4: aspartate-semialdehyde dehydrogenase (EC 1.2.1.11). Genes: asd (SAMN04488035_0163, A0A1I2CKD7)
  L-aspartate 4-semialdehyde + phosphate + NADP(+) = 4-phospho-L-aspartate + NADPH + H(+) [RHEA:24284]
Step 3 of 4: 4-hydroxy-tetrahydrodipicolinate synthase (EC 4.3.3.7). Genes: dapA (SAMN04488035_0911, A0A1I2E6C1)
  L-aspartate 4-semialdehyde + pyruvate = (2S,4S)-4-hydroxy-2,3,4,5-tetrahydrodipicolinate + H2O + H(+) [RHEA:34171]
Step 4 of 4: 4-hydroxy-tetrahydrodipicolinate reductase (EC 1.17.1.8). Genes: dapB (SAMN04488035_0905, A0A1I2E5K7)
  (S)-2,3,4,5-tetrahydrodipicolinate + NADP(+) + H2O = (2S,4S)-4-hydroxy-2,3,4,5-tetrahydrodipicolinate + NADPH + H(+) [RHEA:35331]
  (S)-2,3,4,5-tetrahydrodipicolinate + NAD(+) + H2O = (2S,4S)-4-hydroxy-2,3,4,5-tetrahydrodipicolinate + NADH + H(+) [RHEA:35323]

Sub-pathway: LL-2,6-diaminopimelate from (S)-tetrahydrodipicolinate (succinylase route)
Step 1 of 3: 2,3,4,5-tetrahydropyridine-2,6-dicarboxylate N-succinyltransferase (EC 2.3.1.117). Genes: dapD (SAMN04488035_0644, A0A1I2DP22)
  (S)-2,3,4,5-tetrahydrodipicolinate + succinyl-CoA + H2O = (S)-2-succinylamino-6-oxoheptanedioate + CoA [RHEA:17325]

Sub-pathway: DL-2,6-diaminopimelate from LL-2,6-diaminopimelate
Step 1 of 1: diaminopimelate epimerase (EC 5.1.1.7). Genes: dapF (SAMN04488035_0932, A0A1I2E8U1)
  (2S,6S)-2,6-diaminopimelate = meso-2,6-diaminopimelate [RHEA:15393]

Sub-pathway: L-lysine from DL-2,6-diaminopimelate
Step 1 of 1: diaminopimelate decarboxylase (EC 4.1.1.20). Genes: lysA (SAMN04488035_2396, A0A1I2HKJ0)
  meso-2,6-diaminopimelate + H(+) = L-lysine + CO2 [RHEA:15101]

Pathway: L-lysine biosynthesis via DAP pathway (amino-acid biosynthesis) in Flavimobilis marinus.
